Target: Cachd1
Organism: Mus musculus (translated from human by orthology)
Evidence: text mining, prediction, high-throughput screens or automatic expansion of pathway diagrams; not curated as such by hand
Identifier: Q6PDJ1
Protein name: VWFA and cache domain-containing protein 1

Text-mined or predicted regulation:
Ar (Androgen receptor) regulates transcription of Cachd1 [HTRIdb, ReMap, DoRothEA confidence D; PMID 20610535]
Transcription factors without a cited paper, each regulates transcription of Cachd1: Atf2, Eomes, Foxa2, Gata6, Kmt2a, Lef1, Nfkb2, Pax8, Pdx1, Pou4f2, Pou5f1, Prox1, Six2, Znf143 [ReMap, DoRothEA confidence D]; Ctcf, E2f1, E2f4, Egr1, Ets1, Foxa1, Gata3, Mitf, Prdm14, Stat1, Tfap2c [PAZAR, DoRothEA confidence D]; Gata2 [PAZAR, ReMap, DoRothEA confidence B]; Klf3, Klf9, Meis1, Nanog, Sox2 [HOCOMOCO, ReMap, DoRothEA confidence C]; Smad4, Sox11 [JASPAR, ReMap, DoRothEA confidence C]; Tcf7l2 [ARACNe-GTEx, ReMap, DoRothEA confidence C]